Ribosome - Mycobacterium saskatchewanense
KEGG pathway msak03010
Organism: Mycobacterium saskatchewanense (Prokaryotes > Bacteria > Actinomycetota > Mycobacterium)
Genes are placed on KEGG's reference pathway by orthology. The organism may not use every step.
Class: Genetic Information Processing > Translation

Genes
* rpsA (MSAS_04090): 30S ribosomal protein S1 [K02945]
* rpsB (MSAS_54010): 30S ribosomal protein S2 [K02967]
* rpsC (MSAS_44720): 30S ribosomal protein S3 [K02982]
* rpsD (MSAS_45830): 30S ribosomal protein S4 [K02986]
* rpsE (MSAS_45390): 30S ribosomal protein S5 [K02988]
* rpsF (MSAS_34350): 30S ribosomal protein S6 [K02990]
* rpsG (MSAS_44460): 30S ribosomal protein S7 [K02992]
* rpsH (MSAS_45360): 30S ribosomal protein S8 [K02994]
* rpsI (MSAS_45970): 30S ribosomal protein S9 [K02996]
* rpsJ (MSAS_44650): 30S ribosomal protein S10 [K02946]
* rpsK (MSAS_45820): 30S ribosomal protein S11 [K02948]
* rpsL (MSAS_44450): 30S ribosomal protein S12 [K02950]
* rpsM (MSAS_45810): 30S ribosomal protein S13 [K02952]
* rpsN (MSAS_38760): 30S ribosomal protein S14 [K02954]
* rpsZ (MSAS_45350): 30S ribosomal protein S14 type Z [K02954]
* rpsO (MSAS_55120): 30S ribosomal protein S15 [K02956]
* rpsP (MSAS_53820): 30S ribosomal protein S16 [K02959]
* MSAS_44750: hypothetical protein [K02961]
* rpsR (MSAS_34370): 30S ribosomal protein S18 [K02963]
* MSAS_38750: hypothetical protein [K02963]
* rpsS (MSAS_44700): 30S ribosomal protein S19 [K02965]
* rpsT (MSAS_16120): 30S ribosomal protein S20 [K02968]
* rplA (MSAS_44130): 50S ribosomal protein L1 [K02863]
* rplB (MSAS_44690): 50S ribosomal protein L2 [K02886]
* rplC (MSAS_44660): 50S ribosomal protein L3 [K02906]
* rplD (MSAS_44670): 50S ribosomal protein L4 [K02926]
* rplE (MSAS_45340): 50S ribosomal protein L5 [K02931]
* rplF (MSAS_45370): 50S ribosomal protein L6 [K02933]
* rplL (MSAS_44270): 50S ribosomal protein L7/L12 [K02935]
* rplI (MSAS_34380): 50S ribosomal protein L9 [K02939]
* rplJ (MSAS_44260): 50S ribosomal protein L10 [K02864]
* rplK (MSAS_44120): 50S ribosomal protein L11 [K02867]
* rplM (MSAS_45960): 50S ribosomal protein L13 [K02871]
* rplN (MSAS_45320): 50S ribosomal protein L14 [K02874]
* rplO (MSAS_45410): 50S ribosomal protein L15 [K02876]
* rplP (MSAS_44730): 50S ribosomal protein L16 [K02878]
* rplQ (MSAS_45850): 50S ribosomal protein L17 [K02879]
* rplR (MSAS_45380): 50S ribosomal protein L18 [K02881]
* MSAS_53870: hypothetical protein [K02884]
* rplT (MSAS_04320): 50S ribosomal protein L20 [K02887]
* rplU (MSAS_16560): 50S ribosomal protein L21 [K02888]
* rplV (MSAS_44710): 50S ribosomal protein L22 [K02890]
* rplW (MSAS_44680): 50S ribosomal protein L23 [K02892]
* rplX (MSAS_45330): 50S ribosomal protein L24 [K02895]
* rplY (MSAS_23350): 50S ribosomal protein L25 [K02897]
* rpmA (MSAS_16550): 50S ribosomal protein L27 [K02899]
* MSAS_53450: 50S ribosomal protein L28 [K02902]
* rpmB2 (MSAS_38780): 50S ribosomal protein L28-2 [K02902]
* rpmC (MSAS_44740): 50S ribosomal protein L29 [K02904]
* rpmD (MSAS_45400): 50S ribosomal protein L30 [K02907]
* rpmE_1 (MSAS_19610): 50S ribosomal protein L31 [K02909]
* rpmE_2 (MSAS_38800): 50S ribosomal protein L31 [K02909]
* rpmF (MSAS_24210): 50S ribosomal protein L32 [K02911]
* rpmG1 (MSAS_38770): 50S ribosomal protein L33 1 [K02913]
* rpmG2 (MSAS_44060): 50S ribosomal protein L33 2 [K02913]
* rpmH (MSAS_33630): 50S ribosomal protein L34 [K02914]
* rpmI (MSAS_04310): 50S ribosomal protein L35 [K02916]
* MSAS_r00020: 23S ribosomal RNA [K01980]
* MSAS_r00010: 5S ribosomal RNA [K01985]
